IMP biosynthesis via salvage pathway in Caryophanon latum

Class: Purine metabolism. Proteins placed by automatic annotation (unreviewed entries).

Sub-pathway: IMP from hypoxanthine
Step 1 of 1: hypoxanthine phosphoribosyltransferase (EC 2.4.2.8). Genes: A6K76_07565 (A0A1C0YYJ8)
  GMP + diphosphate = guanine + 5-phospho-alpha-D-ribose 1-diphosphate [RHEA:25424]
  IMP + diphosphate = hypoxanthine + 5-phospho-alpha-D-ribose 1-diphosphate [RHEA:17973]
